L-threonine biosynthesis in Methanobacterium lacus

Class: Amino-acid biosynthesis. Proteins placed by automatic annotation (unreviewed entries).

Sub-pathway: L-threonine from L-aspartate
Step 1 of 5: aspartate kinase (EC 2.7.2.4). Genes: Metbo_1907 (F0TAQ5)
  L-aspartate + ATP = 4-phospho-L-aspartate + ADP [RHEA:23776]
Step 2 of 5: aspartate-semialdehyde dehydrogenase (EC 1.2.1.11). Genes: asd (Metbo_1904, F0TAQ2)
  L-aspartate 4-semialdehyde + phosphate + NADP(+) = 4-phospho-L-aspartate + NADPH + H(+) [RHEA:24284]
Step 5 of 5: threonine synthase (EC 4.2.3.1). Genes: Metbo_0613 (F0TAB2)
  O-phospho-L-homoserine + H2O = L-threonine + phosphate [RHEA:10840]

Not placed at a step:
Other members. Genes: Metbo_1173 (F0T6A2), Metbo_0288 (F0T8C8)
